Heme O biosynthesis in Silvibacterium dinghuense

Class: Porphyrin-containing compound metabolism. Proteins placed by automatic annotation (unreviewed entries).

Sub-pathway: heme O from protoheme
Step 1 of 1: heme o synthase (EC 2.5.1.141). Genes: cyoE (ESZ00_12245, A0A4Q1SEP3)
  heme b + (2E,6E)-farnesyl diphosphate + H2O = Fe(II)-heme o + diphosphate [RHEA:28070]
